Hexose metabolism in Ethanoligenens harbinense YUAN-3

Class: Carbohydrate metabolism. Proteins placed by automatic annotation (unreviewed entries).

Member: aldose 1-epimerase (EC 5.1.3.3). Genes: Ethha_0757 (E6U2N5)
  alpha-D-glucose = beta-D-glucose [RHEA:10264]
